L-serine biosynthesis in Pseudorhizobium banfieldiae

Class: Amino-acid biosynthesis. Proteins placed by automatic annotation (unreviewed entries).

Sub-pathway: L-serine from 3-phospho-D-glycerate
Step 1 of 3: phosphoglycerate dehydrogenase (EC 1.1.1.95). Genes: serA (NT26_2648, L0NJ98)
  (2R)-3-phosphoglycerate + NAD(+) = 3-phosphooxypyruvate + NADH + H(+) [RHEA:12641]
Step 2 of 3: phosphoserine transaminase (EC 2.6.1.52). Genes: serC (NT26_2649, L0NGZ1)
  O-phospho-L-serine + 2-oxoglutarate = 3-phosphooxypyruvate + L-glutamate [RHEA:14329]
  4-(phosphooxy)-L-threonine + 2-oxoglutarate = (R)-3-hydroxy-2-oxo-4-phosphooxybutanoate + L-glutamate [RHEA:16573]
Step 3 of 3: phosphoserine phosphatase (EC 3.1.3.3). Genes: NT26_2101 (L0NFH3)
  O-phospho-L-serine + H2O = L-serine + phosphate [RHEA:21208]
  O-phospho-D-serine + H2O = D-serine + phosphate [RHEA:24873]
